Organism: Trifolium pratense
Source: MapMan bin assignment (PLAZA 5.0)

Genes assigned to this bin (3):
- TPR.G16872
- TPR.G18020
- TPR.G722

MapMan bin: Redox homeostasis > thiol-based redox regulation > methionine sulfoxide reductase activities > methionine R-enantiomer sulfoxide reductase (MsrB)
Identifier: 10.4.4.2
Parent bin: Redox homeostasis > thiol-based redox regulation > methionine sulfoxide reductase activities
